ecModel_batch (Yeast-Species-GEMs, ec_Saccharomyces_eubayanus_GEM): Reactions with no subsystem (part 3 of 18)
Organism: Saccharomyces eubayanus
3295 reactions and 574 genes.

411. UDP-N-acetyl-D-glucosamine:dolichyl-phosphate N-acetyl-D-glucosamine phosphotransferase (r_4170), EC 2.7.8.15
   dolichyl phosphate + UDP-N-acetyl-alpha-D-glucosamine => N-Acetyl-D-glucosaminyldiphosphodolichol + UMP  (endoplasmic reticulum)
   Genes: ALG7 [A0A0L8RM17_SACEU]

412. UDP-N-acetylglucosamine transferase subunit ALG14 (Asparagine-linked glycosylation protein 14) (No1) (r_4159No1)
   UDP-N-acetyl-alpha-D-glucosamine [endoplasmic reticulum] + N-Acetyl-D-glucosaminyldiphosphodolichol [endoplasmic reticulum] + 5.848e-07 prot_A0A0L8RJ26 [cytoplasm] + 5.848e-07 prot_A0A0L8RLK2 [cytoplasm] => H+ [endoplasmic reticulum] + UDP [endoplasmic reticulum] + N,N'-Chitobiosyldiphosphodolichol [endoplasmic reticulum]
   Genes: ALG14 [A0A0L8RLK2_SACEU] and ALG13 [A0A0L8RJ26_SACEU]

413. UDP-N-acetylglucosamine transferase subunit ALG14 (Asparagine-linked glycosylation protein 14) (reversible) (No1) (r_4159_REVNo1)
   H+ [endoplasmic reticulum] + UDP [endoplasmic reticulum] + N,N'-Chitobiosyldiphosphodolichol [endoplasmic reticulum] + 0.00018519 prot_A0A0L8RJ26 [cytoplasm] + 0.00018519 prot_A0A0L8RLK2 [cytoplasm] => UDP-N-acetyl-alpha-D-glucosamine [endoplasmic reticulum] + N-Acetyl-D-glucosaminyldiphosphodolichol [endoplasmic reticulum]
   Genes: ALG14 [A0A0L8RLK2_SACEU] and ALG13 [A0A0L8RJ26_SACEU]

414. UDP-N-acetylglucosamine transporter YEA4 (r_4339)
   UDP-N-acetyl-alpha-D-glucosamine [endoplasmic reticulum] => UDP-N-acetyl-alpha-D-glucosamine [Golgi]
   Genes: YEA4 [A0A0L8RKT4_SACEU]

415. UDP-N-acetylglucosamine transporter YEA4 (reversible) (r_4339_REV)
   UDP-N-acetyl-alpha-D-glucosamine [Golgi] => UDP-N-acetyl-alpha-D-glucosamine [endoplasmic reticulum]
   Genes: YEA4 [A0A0L8RKT4_SACEU]

416. UDP-N-acetyl-alpha-D-glucosamine transport (reversible) (r_4628_REV)
   UDP-N-acetyl-alpha-D-glucosamine [Golgi] => UDP-N-acetyl-alpha-D-glucosamine [cytoplasm]

417. UDP-N-acetyl-alpha-D-glucosamine transport (r_4628)
   UDP-N-acetyl-alpha-D-glucosamine [cytoplasm] => UDP-N-acetyl-alpha-D-glucosamine [Golgi]

418. UMP transport (reversible) (r_4616_REV)
   UMP [endoplasmic reticulum] => UMP [cytoplasm]

419. UMP transport (reversible) (r_4454_REV)
   UMP [cytoplasm] => UMP [extracellular]

420. UMP transport (r_4454)
   UMP [extracellular] => UMP [cytoplasm]

421. UDPglucose:dolichyl-phosphate beta-D-glucosyltransferase (r_4328), EC 2.4.1.117
   dolichyl phosphate + UDP-D-glucose => UDP + Dolichyl beta-D-glucosyl phosphate  (endoplasmic reticulum)
   Genes: ALG5 [A0A0L8R9J6_SACEU]

422. UDPglucose:dolichyl-phosphate beta-D-glucosyltransferase (reversible) (r_4328_REV), EC 2.4.1.117
   UDP + Dolichyl beta-D-glucosyl phosphate => dolichyl phosphate + UDP-D-glucose  (endoplasmic reticulum)
   Genes: ALG5 [A0A0L8R9J6_SACEU]

423. dolichol phosphate transport (reversible) (r_1748_REV)
   dolichyl phosphate [endoplasmic reticulum] => dolichyl phosphate [cytoplasm]

424. dolichol phosphate transport (r_1748)
   dolichyl phosphate [cytoplasm] => dolichyl phosphate [endoplasmic reticulum]

425. Dolichyl-diphosphate phosphohydrolase (reversible) (r_4250_REV), EC 3.6.1.43
   dolichyl phosphate + phosphate => H2O + Dolichyl diphosphate  (endoplasmic reticulum)
   Genes: CAX4 [A0A0L8RJB8_SACEU]

426. Dolichyl-diphosphate phosphohydrolase (r_4250), EC 3.6.1.43
   H2O + Dolichyl diphosphate => dolichyl phosphate + phosphate  (endoplasmic reticulum)
   Genes: CAX4 [A0A0L8RJB8_SACEU]

427. dolichyl beta-D-glucosyl phosphate:D-Glc-alpha-(1->3)-D-Glc-alpha-(1->3)-D-Man-alpha-(1->2)-D-Man-alpha-(1->2)-D-Man-alpha-(1->3)-[D-Man-alpha-(1->2)-D-Man-alpha-(1->3)-[D-Man-alpha-(1->2)-D-Man-alpha-(1->6)]-D-Man-alpha-(1->6)]-D-Man-beta-(1->4)-D-GlcNAc-beta-(1->4)-D-GlcNAc-diphosphodolichol alpha-1,2-glucosyltransferase (reversible) (No1) (r_4253_REVNo1)
   dolichyl phosphate [endoplasmic reticulum] + H+ [endoplasmic reticulum] + G00008 [endoplasmic reticulum] + 5.848e-07 prot_A0A0L8RJN4 [cytoplasm] => Dolichyl beta-D-glucosyl phosphate [endoplasmic reticulum] + G10599 [endoplasmic reticulum]
   Genes: DIE2 [A0A0L8RJN4_SACEU]

428. dolichyl beta-D-glucosyl phosphate:D-Glc-alpha-(1->3)-D-Glc-alpha-(1->3)-D-Man-alpha-(1->2)-D-Man-alpha-(1->2)-D-Man-alpha-(1->3)-[D-Man-alpha-(1->2)-D-Man-alpha-(1->3)-[D-Man-alpha-(1->2)-D-Man-alpha-(1->6)]-D-Man-alpha-(1->6)]-D-Man-beta-(1->4)-D-GlcNAc-beta-(1->4)-D-GlcNAc-diphosphodolichol alpha-1,2-glucosyltransferase (No1) (r_4253No1)
   Dolichyl beta-D-glucosyl phosphate [endoplasmic reticulum] + G10599 [endoplasmic reticulum] + 5.848e-07 prot_A0A0L8RJN4 [cytoplasm] => dolichyl phosphate [endoplasmic reticulum] + H+ [endoplasmic reticulum] + G00008 [endoplasmic reticulum]
   Genes: DIE2 [A0A0L8RJN4_SACEU]

429. Alpha-1,2-mannosyltransferase ALG9 (EC 2.4.1.259) (EC 2.4.1.261) (Asparagine-linked glycosylation protein 9) (Dol-P-Man:Man(6)GlcNAc(2)-PP-Dol alpha-1,2-mannosyltransferase) (Dol-P-Man:Man(8)GlcNAc(2)-PP-Dol alpha-1,2-mannosyltransferase) (reversible) (No1) (r_4313_REVNo1)
   dolichyl phosphate [endoplasmic reticulum] + H+ [endoplasmic reticulum] + G10596 [endoplasmic reticulum] + 5.848e-07 prot_A0A0L8RBY6 [cytoplasm] => dolichyl D-mannosyl phosphate [endoplasmic reticulum] + G10595 [endoplasmic reticulum]
   Genes: ALG9 [A0A0L8RBY6_SACEU]

430. Alpha-1,2-mannosyltransferase ALG9 (EC 2.4.1.259) (EC 2.4.1.261) (Asparagine-linked glycosylation protein 9) (Dol-P-Man:Man(6)GlcNAc(2)-PP-Dol alpha-1,2-mannosyltransferase) (Dol-P-Man:Man(8)GlcNAc(2)-PP-Dol alpha-1,2-mannosyltransferase) (No1) (r_4313No1)
   dolichyl D-mannosyl phosphate [endoplasmic reticulum] + G10595 [endoplasmic reticulum] + 5.848e-07 prot_A0A0L8RBY6 [cytoplasm] => dolichyl phosphate [endoplasmic reticulum] + H+ [endoplasmic reticulum] + G10596 [endoplasmic reticulum]
   Genes: ALG9 [A0A0L8RBY6_SACEU]

431. Alpha-1,2-mannosyltransferase ALG9 (EC 2.4.1.259) (EC 2.4.1.261) (Asparagine-linked glycosylation protein 9) (Dol-P-Man:Man(6)GlcNAc(2)-PP-Dol alpha-1,2-mannosyltransferase) (Dol-P-Man:Man(8)GlcNAc(2)-PP-Dol alpha-1,2-mannosyltransferase) (reversible) (No1) (r_4314_REVNo1)
   dolichyl phosphate [endoplasmic reticulum] + G00007 [endoplasmic reticulum] + 5.848e-07 prot_A0A0L8RBY6 [cytoplasm] => dolichyl D-mannosyl phosphate [endoplasmic reticulum] + G10597 [endoplasmic reticulum]
   Genes: ALG9 [A0A0L8RBY6_SACEU]

432. Alpha-1,2-mannosyltransferase ALG9 (EC 2.4.1.259) (EC 2.4.1.261) (Asparagine-linked glycosylation protein 9) (Dol-P-Man:Man(6)GlcNAc(2)-PP-Dol alpha-1,2-mannosyltransferase) (Dol-P-Man:Man(8)GlcNAc(2)-PP-Dol alpha-1,2-mannosyltransferase) (No1) (r_4314No1)
   dolichyl D-mannosyl phosphate [endoplasmic reticulum] + G10597 [endoplasmic reticulum] + 5.848e-07 prot_A0A0L8RBY6 [cytoplasm] => dolichyl phosphate [endoplasmic reticulum] + G00007 [endoplasmic reticulum]
   Genes: ALG9 [A0A0L8RBY6_SACEU]

433. Dol-P-Man:Man(7)GlcNAc(2)-PP-Dol alpha-1,6-mannosyltransferase (EC 2.4.1.260) (Asparagine-linked glycosylation protein 12) (Dolichyl-P-Man:Man(7)GlcNAc(2)-PP-dolichyl-alpha-1,6-mannosyltransferase) (Extracellular mutant protein 39) (Mannosyltransferase ALG12) (reversible) (No1) (r_4316_REVNo1)
   dolichyl phosphate [endoplasmic reticulum] + G10597 [endoplasmic reticulum] + 5.848e-07 prot_A0A0L8RCM2 [cytoplasm] => dolichyl D-mannosyl phosphate [endoplasmic reticulum] + G10596 [endoplasmic reticulum]
   Genes: ALG12 [A0A0L8RCM2_SACEU]

434. Dol-P-Man:Man(7)GlcNAc(2)-PP-Dol alpha-1,6-mannosyltransferase (EC 2.4.1.260) (Asparagine-linked glycosylation protein 12) (Dolichyl-P-Man:Man(7)GlcNAc(2)-PP-dolichyl-alpha-1,6-mannosyltransferase) (Extracellular mutant protein 39) (Mannosyltransferase ALG12) (No1) (r_4316No1)
   dolichyl D-mannosyl phosphate [endoplasmic reticulum] + G10596 [endoplasmic reticulum] + 5.848e-07 prot_A0A0L8RCM2 [cytoplasm] => dolichyl phosphate [endoplasmic reticulum] + G10597 [endoplasmic reticulum]
   Genes: ALG12 [A0A0L8RCM2_SACEU]

435. dolichyl beta-D-glucosyl phosphate:D-Glc-alpha-(1->3)-D-Man-alpha-(1->2)-D-Man-alpha-(1->2)-D-Man-alpha-(1->3)-[D-Man-alpha-(1->2)-D-Man-alpha-(1->3)-[D-Man-alpha-(1->2)-D-Man-alpha-(1->6)]-D-Man-alpha-(1->6)]-D-Man-beta-(1->4)-D-GlcNAc-beta-(1->4)-D-GlcNAc-diphosphodolichol alpha-1,3-glucosyltransferase (reversible) (No1) (r_4321_REVNo1)
   dolichyl phosphate [endoplasmic reticulum] + H+ [endoplasmic reticulum] + G10599 [endoplasmic reticulum] + 5.848e-07 prot_A0A0L8RAY1 [cytoplasm] => Dolichyl beta-D-glucosyl phosphate [endoplasmic reticulum] + G10598 [endoplasmic reticulum]
   Genes: ALG8 [A0A0L8RAY1_SACEU]

436. dolichyl beta-D-glucosyl phosphate:D-Glc-alpha-(1->3)-D-Man-alpha-(1->2)-D-Man-alpha-(1->2)-D-Man-alpha-(1->3)-[D-Man-alpha-(1->2)-D-Man-alpha-(1->3)-[D-Man-alpha-(1->2)-D-Man-alpha-(1->6)]-D-Man-alpha-(1->6)]-D-Man-beta-(1->4)-D-GlcNAc-beta-(1->4)-D-GlcNAc-diphosphodolichol alpha-1,3-glucosyltransferase (No1) (r_4321No1)
   Dolichyl beta-D-glucosyl phosphate [endoplasmic reticulum] + G10598 [endoplasmic reticulum] + 5.848e-07 prot_A0A0L8RAY1 [cytoplasm] => dolichyl phosphate [endoplasmic reticulum] + H+ [endoplasmic reticulum] + G10599 [endoplasmic reticulum]
   Genes: ALG8 [A0A0L8RAY1_SACEU]

437. GPI mannosyltransferase 4 (EC 2.4.1.-) (GPI mannosyltransferase IV) (GPI-MT-IV) (reversible) (No1) (r_4322_REVNo1)
   dolichyl phosphate [endoplasmic reticulum] + H+ [endoplasmic reticulum] + G00140 [endoplasmic reticulum] + 5.848e-07 prot_A0A0L8RBT9 [cytoplasm] => dolichyl D-mannosyl phosphate [endoplasmic reticulum] + G00149 [endoplasmic reticulum]
   Genes: SMP3 [A0A0L8RBT9_SACEU]

438. GPI mannosyltransferase 4 (EC 2.4.1.-) (GPI mannosyltransferase IV) (GPI-MT-IV) (No1) (r_4322No1)
   dolichyl D-mannosyl phosphate [endoplasmic reticulum] + G00149 [endoplasmic reticulum] + 5.848e-07 prot_A0A0L8RBT9 [cytoplasm] => dolichyl phosphate [endoplasmic reticulum] + H+ [endoplasmic reticulum] + G00140 [endoplasmic reticulum]
   Genes: SMP3 [A0A0L8RBT9_SACEU]

439. Dolichyl-diphosphooligosaccharide--protein glycosyltransferase subunit STT3 (Oligosaccharyl transferase subunit STT3) (EC 2.4.99.18) (r_4240)
   Protein asparagine + G00008 => H+ + Dolichyl diphosphate + G00009  (endoplasmic reticulum)
   Genes: STT3 [A0A0L8RJ63_SACEU]

440. Dolichyl-diphosphooligosaccharide--protein glycosyltransferase subunit STT3 (Oligosaccharyl transferase subunit STT3) (EC 2.4.99.18) (reversible) (r_4240_REV)
   H+ + Dolichyl diphosphate + G00009 => Protein asparagine + G00008  (endoplasmic reticulum)
   Genes: STT3 [A0A0L8RJ63_SACEU]

441. Mannosyl-oligosaccharide glucosidase (EC 3.2.1.106) (Processing A-glucosidase I) (Glucosidase I) (r_4241)
   H2O + G00009 => G00171 + D-glucose  (endoplasmic reticulum)
   Genes: CWH41 [A0A0L8RJ59_SACEU]

442. Glucosidase 2 subunit alpha (EC 3.2.1.84) (Alpha-glucosidase II subunit alpha) (Glucosidase II subunit alpha) (Reversal of TOR2 lethality protein 2) (r_4165)
   H2O + G00171 => D-glucose + G00010  (endoplasmic reticulum)
   Genes: ROT2 [A0A0L8RM47_SACEU]

443. Glucosidase 2 subunit alpha (EC 3.2.1.84) (Alpha-glucosidase II subunit alpha) (Glucosidase II subunit alpha) (Reversal of TOR2 lethality protein 2) (reversible) (r_4165_REV)
   D-glucose + G00010 => H2O + G00171  (endoplasmic reticulum)
   Genes: ROT2 [A0A0L8RM47_SACEU]

444. Mannosyl-oligosaccharide glucosidase (EC 3.2.1.106) (Processing A-glucosidase I) (Glucosidase I) (reversible) (r_4241_REV)
   G00171 + D-glucose => H2O + G00009  (endoplasmic reticulum)
   Genes: CWH41 [A0A0L8RJ59_SACEU]

445. Glucosidase 2 subunit alpha (EC 3.2.1.84) (Alpha-glucosidase II subunit alpha) (Glucosidase II subunit alpha) (Reversal of TOR2 lethality protein 2) (reversible) (r_4166_REV)
   D-glucose + G00011 => H2O + G00010  (endoplasmic reticulum)
   Genes: ROT2 [A0A0L8RM47_SACEU]

446. Glucosidase 2 subunit alpha (EC 3.2.1.84) (Alpha-glucosidase II subunit alpha) (Glucosidase II subunit alpha) (Reversal of TOR2 lethality protein 2) (r_4166)
   H2O + G00010 => D-glucose + G00011  (endoplasmic reticulum)
   Genes: ROT2 [A0A0L8RM47_SACEU]

447. Endoplasmic reticulum mannosyl-oligosaccharide 1,2-alpha-mannosidase (EC 3.2.1.113) (ER alpha-1,2-mannosidase) (Man(9)-alpha-mannosidase) (arm) (arm_r_4271)
   4 H2O + G00011 => pmet_r_4271  (endoplasmic reticulum)
   Genes: MNS1 [A0A0L8RH04_SACEU] or MNL2 [A0A0L8REA8_SACEU]

448. Endoplasmic reticulum mannosyl-oligosaccharide 1,2-alpha-mannosidase (EC 3.2.1.113) (ER alpha-1,2-mannosidase) (Man(9)-alpha-mannosidase) (No1) (r_4271No1)
   pmet_r_4271 [endoplasmic reticulum] + 1.0288e-10 prot_A0A0L8RH04 [cytoplasm] => G00012 [endoplasmic reticulum] + 4 D-mannose [endoplasmic reticulum]
   Genes: MNS1 [A0A0L8RH04_SACEU]

449. Endoplasmic reticulum mannosyl-oligosaccharide 1,2-alpha-mannosidase (EC 3.2.1.113) (ER alpha-1,2-mannosidase) (Man(9)-alpha-mannosidase) (reversible) (arm) (arm_r_4271_REV)
   G00012 + 4 D-mannose => pmet_r_4271_REV  (endoplasmic reticulum)
   Genes: MNS1 [A0A0L8RH04_SACEU] or MNL2 [A0A0L8REA8_SACEU]

450. Endoplasmic reticulum mannosyl-oligosaccharide 1,2-alpha-mannosidase (EC 3.2.1.113) (ER alpha-1,2-mannosidase) (Man(9)-alpha-mannosidase) (reversible) (No1) (r_4271_REVNo1)
   1.0288e-10 prot_A0A0L8RH04 [cytoplasm] + pmet_r_4271_REV [endoplasmic reticulum] => 4 H2O [endoplasmic reticulum] + G00011 [endoplasmic reticulum]
   Genes: MNS1 [A0A0L8RH04_SACEU]

451. alpha 1,2-mannosyloligosaccharide alpha-D-mannohydrolase (arm) (arm_r_4272)
   H2O + G00011 => pmet_r_4272  (endoplasmic reticulum)
   Genes: MNS1 [A0A0L8RH04_SACEU] or MNL2 [A0A0L8REA8_SACEU]

452. alpha 1,2-mannosyloligosaccharide alpha-D-mannohydrolase (No1) (r_4272No1)
   1.0288e-10 prot_A0A0L8RH04 [cytoplasm] + pmet_r_4272 [endoplasmic reticulum] => G10694 [endoplasmic reticulum] + D-mannose [endoplasmic reticulum]
   Genes: MNS1 [A0A0L8RH04_SACEU]

453. Initiation-specific alpha-1,6-mannosyltransferase (EC 2.4.1.232) (Outer chain elongation protein 1) (r_4242)
   GDP-alpha-D-mannose + G10694 => H+ + GDP + G01813  (endoplasmic reticulum)
   Genes: OCH1 [A0A0L8RJ50_SACEU]

454. Initiation-specific alpha-1,6-mannosyltransferase (EC 2.4.1.232) (Outer chain elongation protein 1) (reversible) (r_4242_REV)
   H+ + GDP + G01813 => GDP-alpha-D-mannose + G10694  (endoplasmic reticulum)
   Genes: OCH1 [A0A0L8RJ50_SACEU]

455. Alpha-1,3/1,6-mannosyltransferase ALG2 (EC 2.4.1.132) (EC 2.4.1.257) (Asparagine-linked glycosylation protein 2) (GDP-Man:Man(1)GlcNAc(2)-PP-Dol alpha-1,3-mannosyltransferase) (GDP-Man:Man(1)GlcNAc(2)-PP-dolichol mannosyltransferase) (GDP-Man:Man(2)GlcNAc(2)-PP-Dol alpha-1,6-mannosyltransferase) (r_4243)
   GDP-alpha-D-mannose + G00003 => H+ + GDP + G00004  (endoplasmic reticulum)
   Genes: ALG2 [A0A0L8RJ30_SACEU]

456. GDP-D-mannose:D-Man-alpha-(1->3)-D-Man-beta-(1->4)-D-GlcNAc-beta-(1->4)-D-GlcNAc-diphosphodolichol alpha-6-mannosyltransferase (r_4244), EC 2.4.1.132, 2.4.1.257
   GDP-alpha-D-mannose + G00004 => H+ + GDP + G00005  (endoplasmic reticulum)
   Genes: ALG2 [A0A0L8RJ30_SACEU]

457. GDP-mannose:glycolipid 1,2-alpha-D-mannosyltransferase (r_4310), EC 2.4.1.131
   2 GDP-alpha-D-mannose + G00005 => 2 H+ + 2 GDP + G10526  (endoplasmic reticulum)
   Genes: ALG11 [A0A0L8RCJ3_SACEU]

458. GDP-mannose:glycolipid 1,2-alpha-D-mannosyltransferase (r_4311), EC 2.4.1.131
   2 GDP-alpha-D-mannose + G10526 => 2 H+ + 2 GDP + G00006  (endoplasmic reticulum)
   Genes: ALG11 [A0A0L8RCJ3_SACEU]

459. GDP-mannose:glycolipid 1,2-alpha-D-mannosyltransferase (reversible) (r_4311_REV), EC 2.4.1.131
   2 H+ + 2 GDP + G00006 => 2 GDP-alpha-D-mannose + G10526  (endoplasmic reticulum)
   Genes: ALG11 [A0A0L8RCJ3_SACEU]

460. GDP-mannose:glycolipid 1,2-alpha-D-mannosyltransferase (reversible) (r_4310_REV), EC 2.4.1.131
   2 H+ + 2 GDP + G10526 => 2 GDP-alpha-D-mannose + G00005  (endoplasmic reticulum)
   Genes: ALG11 [A0A0L8RCJ3_SACEU]

461. GDP-D-mannose:D-Man-alpha-(1->3)-D-Man-beta-(1->4)-D-GlcNAc-beta-(1->4)-D-GlcNAc-diphosphodolichol alpha-6-mannosyltransferase (reversible) (r_4244_REV), EC 2.4.1.132, 2.4.1.257
   H+ + GDP + G00005 => GDP-alpha-D-mannose + G00004  (endoplasmic reticulum)
   Genes: ALG2 [A0A0L8RJ30_SACEU]

462. Alpha-1,3/1,6-mannosyltransferase ALG2 (EC 2.4.1.132) (EC 2.4.1.257) (Asparagine-linked glycosylation protein 2) (GDP-Man:Man(1)GlcNAc(2)-PP-Dol alpha-1,3-mannosyltransferase) (GDP-Man:Man(1)GlcNAc(2)-PP-dolichol mannosyltransferase) (GDP-Man:Man(2)GlcNAc(2)-PP-Dol alpha-1,6-mannosyltransferase) (reversible) (r_4243_REV)
   H+ + GDP + G00004 => GDP-alpha-D-mannose + G00003  (endoplasmic reticulum)
   Genes: ALG2 [A0A0L8RJ30_SACEU]

463. alpha 1,2-mannosyloligosaccharide alpha-D-mannohydrolase (reversible) (arm) (arm_r_4272_REV)
   G10694 + D-mannose => pmet_r_4272_REV  (endoplasmic reticulum)
   Genes: MNS1 [A0A0L8RH04_SACEU] or MNL2 [A0A0L8REA8_SACEU]

464. alpha 1,2-mannosyloligosaccharide alpha-D-mannohydrolase (reversible) (No1) (r_4272_REVNo1)
   1.0288e-10 prot_A0A0L8RH04 [cytoplasm] + pmet_r_4272_REV [endoplasmic reticulum] => H2O [endoplasmic reticulum] + G00011 [endoplasmic reticulum]
   Genes: MNS1 [A0A0L8RH04_SACEU]

465. alpha 1,2-mannosyloligosaccharide alpha-D-mannohydrolase (reversible) (No2) (r_4272_REVNo2)
   1.0288e-10 prot_A0A0L8REA8 [cytoplasm] + pmet_r_4272_REV [endoplasmic reticulum] => H2O [endoplasmic reticulum] + G00011 [endoplasmic reticulum]
   Genes: MNL2 [A0A0L8REA8_SACEU]

466. alpha 1,2-mannosyloligosaccharide alpha-D-mannohydrolase (No2) (r_4272No2)
   1.0288e-10 prot_A0A0L8REA8 [cytoplasm] + pmet_r_4272 [endoplasmic reticulum] => G10694 [endoplasmic reticulum] + D-mannose [endoplasmic reticulum]
   Genes: MNL2 [A0A0L8REA8_SACEU]

467. Endoplasmic reticulum mannosyl-oligosaccharide 1,2-alpha-mannosidase (EC 3.2.1.113) (ER alpha-1,2-mannosidase) (Man(9)-alpha-mannosidase) (reversible) (No2) (r_4271_REVNo2)
   1.0288e-10 prot_A0A0L8REA8 [cytoplasm] + pmet_r_4271_REV [endoplasmic reticulum] => 4 H2O [endoplasmic reticulum] + G00011 [endoplasmic reticulum]
   Genes: MNL2 [A0A0L8REA8_SACEU]

468. Endoplasmic reticulum mannosyl-oligosaccharide 1,2-alpha-mannosidase (EC 3.2.1.113) (ER alpha-1,2-mannosidase) (Man(9)-alpha-mannosidase) (No2) (r_4271No2)
   pmet_r_4271 [endoplasmic reticulum] + 1.0288e-10 prot_A0A0L8REA8 [cytoplasm] => G00012 [endoplasmic reticulum] + 4 D-mannose [endoplasmic reticulum]
   Genes: MNL2 [A0A0L8REA8_SACEU]

469. UDP-D-glucose transport (reversible) (r_4627_REV)
   UDP-D-glucose [endoplasmic reticulum] => UDP-D-glucose [cytoplasm]

470. 1,6-beta-glucan synthase (r_0006)
   UDP-D-glucose [cytoplasm] => (1->6)-beta-D-glucan [cell envelope] + H+ [cytoplasm] + UDP [cytoplasm]
   Genes: SKN1 [A0A0L8RJY7_SACEU] or KRE6 [YPR159W]

471. carbohydrate pseudoreaction (r_4048)
   0.748514 (1->3)-beta-D-glucan [cell envelope] + 0.250092 (1->6)-beta-D-glucan [cell envelope] + 0.361415 glycogen [cytoplasm] + 0.710939 mannan [cytoplasm] + 0.138276 trehalose [cytoplasm] => carbohydrate [cytoplasm]

472. UDP-D-glucose transport (r_4627)
   UDP-D-glucose [cytoplasm] => UDP-D-glucose [endoplasmic reticulum]

473. UDP-glucose:ergosterol glucosyltransferase (No1) (r_1068No1)
   ergosterol + UDP-D-glucose + 5.848e-07 prot_A0A0L8RES8 => ergosterol 3-beta-D-glucoside + H+ + UDP  (cytoplasm)
   Genes: ATG26 [A0A0L8RES8_SACEU]

474. nucleoside-diphosphatase (GDP), Golgi (r_0810), EC 3.6.1.42
   GDP + H2O => GMP + H+ + phosphate  (Golgi)
   Genes: GDA1 [A0A0L8RL71_SACEU]

475. GDP-mannose antiport (r_1165)
   GDP-alpha-D-mannose [cytoplasm] + GMP [Golgi] => GDP-alpha-D-mannose [Golgi] + GMP [cytoplasm]
   Genes: A0A0L8RLE9_SACEU or VRG4 [A0A0L8RIQ2_SACEU]

476. GDP-alpha-D-mannose transport (reversible) (r_1803_REV)
   GDP-alpha-D-mannose [Golgi] => GDP-alpha-D-mannose [cytoplasm]
   Genes: A0A0L8RLE9_SACEU or VRG4 [A0A0L8RIQ2_SACEU]

477. GDP-alpha-D-mannose transport (r_1803)
   GDP-alpha-D-mannose [cytoplasm] => GDP-alpha-D-mannose [Golgi]
   Genes: A0A0L8RLE9_SACEU or VRG4 [A0A0L8RIQ2_SACEU]

478. 5'-nucleotidase (GMP) (r_1619)
   GMP + H2O => guanosine + phosphate  (cytoplasm)
   Genes: PHM8 [A0A0L8RKF7_SACEU]

479. guanosine kinase (r_1821)
   ATP + guanosine => ADP + GMP + H+  (cytoplasm)

480. GMP transport via proton symport (reversible) (r_4451_REV)
   GMP [cytoplasm] + H+ [cytoplasm] => H+ [extracellular] + GMP [extracellular]

481. GMP transport via proton symport (r_4451)
   H+ [extracellular] + GMP [extracellular] => GMP [cytoplasm] + H+ [cytoplasm]

482. guanosine transport (r_1822)
   guanosine [cytoplasm] => guanosine [mitochondrion]

483. thioredoxin (r_1037), EC 1.11.1.15
   hydrogen peroxide + TRX1 => 2 H2O + TRX1 disulphide  (nucleus)
   Genes: (TRX2 [A0A0L8RJU6_SACEU] and DOT5 [A0A0L8RHP7_SACEU]) or (DOT5 [A0A0L8RHP7_SACEU] and TRX1 [YLR043C])

484. spontaneous kynurenic acid to quinaldic acid (r_2113)
   kynurenic acid => quinaldic acid  (cytoplasm)

485. 2-enoyl-CoA hydratase (3-hydroxydecanoyl-CoA) (r_2248), EC 1.1.1.n12, 4.2.1.119
   H2O + trans-dec-2-enoyl-CoA => (R)-3-hydroxydecanoyl-CoA  (peroxisome)
   Genes: FOX2 [A0A0L8RG22_SACEU]

486. 3-hydroxyacyl-CoA dehydrogenase (3-oxodecanoyl-CoA) (r_2266), EC 1.1.1.n12, 4.2.1.119
   (R)-3-hydroxydecanoyl-CoA + NAD => 3-oxodecanoyl-CoA + H+ + NADH  (peroxisome)
   Genes: FOX2 [A0A0L8RG22_SACEU]

487. 2-enoyl-CoA hydratase (3-hydroxydodecanoyl-CoA) (r_2249), EC 1.1.1.n12, 4.2.1.119
   H2O + trans-dodec-2-enoyl-CoA => (R)-3-hydroxylauroyl-CoA  (peroxisome)
   Genes: FOX2 [A0A0L8RG22_SACEU]

488. 3-hydroxyacyl-CoA dehydrogenase (3-oxododecanoyl-CoA) (r_2267), EC 1.1.1.n12, 4.2.1.119
   (R)-3-hydroxylauroyl-CoA + NAD => 3-oxolauroyl-CoA + H+ + NADH  (peroxisome)
   Genes: FOX2 [A0A0L8RG22_SACEU]

489. 2-enoyl-CoA hydratase (3-hydroxytetradecanoyl-CoA) (r_2250), EC 1.1.1.n12, 4.2.1.119
   H2O + trans-tetradec-2-enoyl-CoA => (S)-3-hydroxytetradecanoyl-CoA  (peroxisome)
   Genes: FOX2 [A0A0L8RG22_SACEU]

490. 3-hydroxyacyl-CoA dehydrogenase (3-oxotetradecanoyl-CoA) (r_0057), EC 1.1.1.n12, 4.2.1.119
   (S)-3-hydroxytetradecanoyl-CoA + NAD => 3-oxotetradecanoyl-CoA + H+ + NADH  (peroxisome)
   Genes: FOX2 [A0A0L8RG22_SACEU]

491. 2-enoyl-CoA hydratase (3-hydroxyhexadecanoyl-CoA) (r_2251), EC 1.1.1.n12, 4.2.1.119
   H2O + hexadec-2-enoyl-CoA => (S)-3-hydroxypalmitoyl-CoA  (peroxisome)
   Genes: FOX2 [A0A0L8RG22_SACEU]

492. 3-hydroxyacyl-CoA dehydrogenase (3-oxohexadecanoyl-CoA) (r_2268), EC 1.1.1.n12, 4.2.1.119
   (S)-3-hydroxypalmitoyl-CoA + NAD => 3-oxopalmitoyl-CoA + H+ + NADH  (peroxisome)
   Genes: FOX2 [A0A0L8RG22_SACEU]

493. 2-enoyl-CoA hydratase (3-hydroxyoctadecanoyl-CoA) (r_2252), EC 1.1.1.n12, 4.2.1.119
   H2O + trans-octadec-2-enoyl-CoA => 3-hydroxyoctadecanoyl-CoA  (peroxisome)
   Genes: FOX2 [A0A0L8RG22_SACEU]

494. 3-hydroxyacyl-CoA dehydrogenase (3-oxooctadecanoyl-CoA) (r_2269), EC 1.1.1.n12, 4.2.1.119
   3-hydroxyoctadecanoyl-CoA + NAD => 3-oxooctadecanoyl-CoA + H+ + NADH  (peroxisome)
   Genes: FOX2 [A0A0L8RG22_SACEU]

495. 2-enoyl-CoA hydratase (3-hydroxyhexacosanoyl-CoA) (r_2253), EC 1.1.1.n12, 4.2.1.119
   H2O + trans-hexacos-2-enoyl-CoA => (S)-3-hydroxyhexacosanoyl-CoA  (peroxisome)
   Genes: FOX2 [A0A0L8RG22_SACEU]

496. 3-hydroxyacyl-CoA dehydrogenase (3-oxohexacosanoyl-CoA) (r_2270), EC 1.1.1.n12, 4.2.1.119
   (S)-3-hydroxyhexacosanoyl-CoA + NAD => 3-oxohexacosanoyl-CoA + H+ + NADH  (peroxisome)
   Genes: FOX2 [A0A0L8RG22_SACEU]

497. 2-enoyl-CoA hydratase (3-hydroxybutanoyl-CoA) (r_2254), EC 1.1.1.n12, 4.2.1.119
   H2O + but-2-enoyl-CoA => (R)-3-hydroxybutanoyl-CoA  (peroxisome)
   Genes: FOX2 [A0A0L8RG22_SACEU]

498. 3-hydroxyacyl-CoA dehydrogenase (3-oxobutanoyl-CoA) (r_2271), EC 1.1.1.n12, 4.2.1.119
   NAD + (R)-3-hydroxybutanoyl-CoA => H+ + NADH + acetoacetyl-CoA  (peroxisome)
   Genes: FOX2 [A0A0L8RG22_SACEU]

499. 2-enoyl-CoA hydratase (3-hydroxyhexanoyl-CoA) (r_2255), EC 1.1.1.n12, 4.2.1.119
   H2O + trans-hex-2-enoyl-CoA => (R)-3-hydroxyhexanoyl-CoA  (peroxisome)
   Genes: FOX2 [A0A0L8RG22_SACEU]

500. 3-hydroxyacyl-CoA dehydrogenase (3-oxohexanoyl-CoA) (r_2272), EC 1.1.1.n12, 4.2.1.119
   NAD + (R)-3-hydroxyhexanoyl-CoA => H+ + NADH + 3-oxohexanoyl-CoA  (peroxisome)
   Genes: FOX2 [A0A0L8RG22_SACEU]

501. 2-enoyl-CoA hydratase (3-hydroxyoctanoyl-CoA) (r_2256), EC 1.1.1.n12, 4.2.1.119
   H2O + trans-oct-2-enoyl-CoA => (R)-3-hydroxyoctanoyl-CoA  (peroxisome)
   Genes: FOX2 [A0A0L8RG22_SACEU]

502. 3-hydroxyacyl-CoA dehydrogenase (3-oxooctanoyl-CoA) (r_2273), EC 1.1.1.n12, 4.2.1.119
   NAD + (R)-3-hydroxyoctanoyl-CoA => H+ + NADH + 3-oxooctanoyl-CoA  (peroxisome)
   Genes: FOX2 [A0A0L8RG22_SACEU]

503. 2-enoyl-CoA hydratase (3-hydroxyicosanoyl-CoA) (r_2257), EC 1.1.1.n12, 4.2.1.119
   H2O + trans-icos-2-enoyl-CoA => (R)-3-hydroxyicosanoyl-CoA  (peroxisome)
   Genes: FOX2 [A0A0L8RG22_SACEU]

504. 3-hydroxyacyl-CoA dehydrogenase (3-oxoicosanoyl-CoA) (r_2274), EC 1.1.1.n12, 4.2.1.119
   NAD + (R)-3-hydroxyicosanoyl-CoA => H+ + NADH + 3-oxoicosanoyl-CoA  (peroxisome)
   Genes: FOX2 [A0A0L8RG22_SACEU]

505. 2-enoyl-CoA hydratase (3-hydroxydocosanoyl-CoA) (r_2258), EC 1.1.1.n12, 4.2.1.119
   H2O + trans-docos-2-enoyl-CoA => (R)-3-hydroxydocosanoyl-CoA  (peroxisome)
   Genes: FOX2 [A0A0L8RG22_SACEU]

506. 3-hydroxyacyl-CoA dehydrogenase (3-oxodocosanoyl-CoA) (r_2275), EC 1.1.1.n12, 4.2.1.119
   NAD + (R)-3-hydroxydocosanoyl-CoA => H+ + NADH + 3-oxodocosanoyl-CoA  (peroxisome)
   Genes: FOX2 [A0A0L8RG22_SACEU]

507. 2-enoyl-CoA hydratase (3-hydroxytetracosanoyl-CoA) (r_2259), EC 1.1.1.n12, 4.2.1.119
   H2O + trans-tetracos-2-enoyl-CoA => (R)-3-hydroxytetracosanoyl-CoA  (peroxisome)
   Genes: FOX2 [A0A0L8RG22_SACEU]

508. 3-hydroxyacyl-CoA dehydrogenase (3-oxotetracosanoyl-CoA) (r_2276), EC 1.1.1.n12, 4.2.1.119
   NAD + (R)-3-hydroxytetracosanoyl-CoA => H+ + NADH + 3-oxotetracosanoyl-CoA  (peroxisome)
   Genes: FOX2 [A0A0L8RG22_SACEU]

509. 2-enoyl-CoA hydratase (3-hydroxy-cis-hexadec-9-enoyl-CoA) (r_2260), EC 1.1.1.n12, 4.2.1.119
   H2O + trans-2,cis-9-hexadecadienoyl-CoA => (R)-3-hydroxy-cis-hexadec-9-enoyl-CoA  (peroxisome)
   Genes: FOX2 [A0A0L8RG22_SACEU]

510. 3-hydroxyacyl-CoA dehydrogenase (3-oxo-cis-hexadec-9-enoyl-CoA) (r_2277), EC 1.1.1.n12, 4.2.1.119
   NAD + (R)-3-hydroxy-cis-hexadec-9-enoyl-CoA => H+ + NADH + 3-oxo-cis-hexadec-9-enoyl-CoA  (peroxisome)
   Genes: FOX2 [A0A0L8RG22_SACEU]

511. 2-enoyl-CoA hydratase (3-hydroxy-cis-tetradec-7-enoyl-CoA) (r_2261), EC 1.1.1.n12, 4.2.1.119
   H2O + trans-2,cis-7-tetradecadienoyl-CoA => (R)-3-hydroxy-cis-tetradec-7-enoyl-CoA  (peroxisome)
   Genes: FOX2 [A0A0L8RG22_SACEU]

512. 3-hydroxyacyl-CoA dehydrogenase (3-oxo-cis-tetradec-7-enoyl-CoA) (r_2278), EC 1.1.1.n12, 4.2.1.119
   NAD + (R)-3-hydroxy-cis-tetradec-7-enoyl-CoA => H+ + NADH + 3-oxo-cis-tetradec-7-enoyl-CoA  (peroxisome)
   Genes: FOX2 [A0A0L8RG22_SACEU]

513. 2-enoyl-CoA hydratase (3-hydroxy-cis-dodec-5-enoyl-CoA) (r_2262), EC 1.1.1.n12, 4.2.1.119
   H2O + trans-2,cis-5-dodecadienoyl-CoA => (R)-3-hydroxy-cis-dodec-5-enoyl-CoA  (peroxisome)
   Genes: FOX2 [A0A0L8RG22_SACEU]

514. 3-hydroxyacyl-CoA dehydrogenase (3-oxo-cis-dodec-5-enoyl-CoA) (r_2279), EC 1.1.1.n12, 4.2.1.119
   NAD + (R)-3-hydroxy-cis-dodec-5-enoyl-CoA => H+ + NADH + 3-oxo-cis-dodec-5-enoyl-CoA  (peroxisome)
   Genes: FOX2 [A0A0L8RG22_SACEU]

515. 2-enoyl-CoA hydratase (3-hydroxy-cis-octadec-9-enoyl-CoA) (r_2263), EC 1.1.1.n12, 4.2.1.119
   H2O + trans-2,cis-9-octadecadienoyl-CoA => (R)-3-hydroxy-cis-octadec-9-enoyl-CoA  (peroxisome)
   Genes: FOX2 [A0A0L8RG22_SACEU]

516. 3-hydroxyacyl-CoA dehydrogenase (3-oxo-cis-octadec-9-enoyl-CoA) (r_2280), EC 1.1.1.n12, 4.2.1.119
   NAD + (R)-3-hydroxy-cis-octadec-9-enoyl-CoA => H+ + NADH + 3-oxo-cis-octadec-9-enoyl-CoA  (peroxisome)
   Genes: FOX2 [A0A0L8RG22_SACEU]

517. 2-enoyl-CoA hydratase (3-hydroxy-cis-hexadec-7-enoyl-CoA) (r_2264), EC 1.1.1.n12, 4.2.1.119
   H2O + trans-2,cis-7-hexadecadienoyl-CoA => (R)-3-hydroxy-cis-hexadec-7-enoyl-CoA  (peroxisome)
   Genes: FOX2 [A0A0L8RG22_SACEU]

518. 3-hydroxyacyl-CoA dehydrogenase (3-oxo-cis-hexadec-7-enoyl-CoA) (r_2281), EC 1.1.1.n12, 4.2.1.119
   NAD + (R)-3-hydroxy-cis-hexadec-7-enoyl-CoA => H+ + NADH + 3-oxo-cis-hexadec-7-enoyl-CoA  (peroxisome)
   Genes: FOX2 [A0A0L8RG22_SACEU]

519. 2-enoyl-CoA hydratase (3-hydroxy-cis-tetradec-5-enoyl-CoA) (r_2265), EC 1.1.1.n12, 4.2.1.119
   H2O + trans-2,cis-5-tetradecadienoyl-CoA => (R)-3-hydroxy-cis-tetradec-5-enoyl-CoA  (peroxisome)
   Genes: FOX2 [A0A0L8RG22_SACEU]

520. 3-hydroxyacyl-CoA dehydrogenase (3-oxo-cis-tetradec-5-enoyl-CoA) (r_2282), EC 1.1.1.n12, 4.2.1.119
   NAD + (R)-3-hydroxy-cis-tetradec-5-enoyl-CoA => H+ + NADH + 3-oxo-cis-tetradec-5-enoyl-CoA  (peroxisome)
   Genes: FOX2 [A0A0L8RG22_SACEU]

521. delta(3,5)-delta(2,4)-dienoyl-CoA isomerase (trans-3,cis-5-dodecadienoyl-CoA) (r_2301), EC 5.3.3.-
   trans-3,cis-5-dodecadienoyl-CoA => trans-2,trans-4-dodecadienoyl-CoA  (peroxisome)
   Genes: DCI1 [YOR180C]

522. delta(3,5)-delta(2,4)-dienoyl-CoA isomerase (trans-3,cis-5-tetradecadienoyl-CoA) (r_2302), EC 5.3.3.-
   trans-3,cis-5-tetradecadienoyl-CoA => trans-2,trans-4-tetradecadienoyl-CoA  (peroxisome)
   Genes: DCI1 [YOR180C]

523. lysoPA phosphatase (16:0), cytoplasm (r_3240)
   H2O + 1-acyl-sn-glycerol 3-phosphate (16:0) => phosphate + 1-monoglyceride (16:0)  (cytoplasm)
   Genes: PHM8 [A0A0L8RKF7_SACEU]

524. lysoPA phosphatase (16:1), cytoplasm (r_3241)
   H2O + 1-acyl-sn-glycerol 3-phosphate (16:1) => phosphate + 1-monoglyceride (16:1)  (cytoplasm)
   Genes: PHM8 [A0A0L8RKF7_SACEU]

525. lysoPA phosphatase (18:0), cytoplasm (r_3242)
   H2O + 1-acyl-sn-glycerol 3-phosphate (18:0) => phosphate + 1-monoglyceride (18:0)  (cytoplasm)
   Genes: PHM8 [A0A0L8RKF7_SACEU]

526. lysoPA phosphatase (18:1), cytoplasm (r_3243)
   H2O + 1-acyl-sn-glycerol 3-phosphate (18:1) => phosphate + 1-monoglyceride (18:1)  (cytoplasm)
   Genes: PHM8 [A0A0L8RKF7_SACEU]

527. lysoPA phosphatase (16:0), Golgi membrane (r_3248), EC 3.1.3.-, 3.1.3.4
   H2O + 1-acyl-sn-glycerol 3-phosphate (16:0) => phosphate + 1-monoglyceride (16:0)  (Golgi membrane)
   Genes: LPP1 [A0A0L8RQ67_SACEU]

528. lysoPA phosphatase (16:1), Golgi membrane (r_3249), EC 3.1.3.-, 3.1.3.4
   H2O + 1-acyl-sn-glycerol 3-phosphate (16:1) => phosphate + 1-monoglyceride (16:1)  (Golgi membrane)
   Genes: LPP1 [A0A0L8RQ67_SACEU]

529. lysoPA phosphatase (18:0), Golgi membrane (r_3250), EC 3.1.3.-, 3.1.3.4
   H2O + 1-acyl-sn-glycerol 3-phosphate (18:0) => phosphate + 1-monoglyceride (18:0)  (Golgi membrane)
   Genes: LPP1 [A0A0L8RQ67_SACEU]

530. lysoPA phosphatase (18:1), Golgi membrane (r_3251), EC 3.1.3.-, 3.1.3.4
   H2O + 1-acyl-sn-glycerol 3-phosphate (18:1) => phosphate + 1-monoglyceride (18:1)  (Golgi membrane)
   Genes: LPP1 [A0A0L8RQ67_SACEU]

531. taurcholate via ABC system (r_1028)
   ATP [cytoplasm] + H2O [cytoplasm] + taurocholic acid [cytoplasm] => ADP [cytoplasm] + H+ [cytoplasm] + phosphate [cytoplasm] + taurocholic acid [vacuole]
   Genes: YBT1 [A0A0L8RES0_SACEU]

532. 4-aminobutyrate transport (r_1101)
   gamma-aminobutyrate [extracellular] + H+ [extracellular] => gamma-aminobutyrate [cytoplasm] + H+ [cytoplasm]
   Genes: UGA4 [A0A0L8RL72_SACEU] or PUT4 [A0A0L8RBK6_SACEU]

533. 5-aminolevulinate transport (r_1102)
   5-aminolevulinate [extracellular] + H+ [extracellular] => 5-aminolevulinate [cytoplasm] + H+ [cytoplasm]
   Genes: UGA4 [A0A0L8RL72_SACEU]

534. 5-aminolevulinate transport (r_1622)
   5-aminolevulinate [cytoplasm] => 5-aminolevulinate [mitochondrion]

535. 5-aminolevulinate transport (reversible) (r_1622_REV)
   5-aminolevulinate [mitochondrion] => 5-aminolevulinate [cytoplasm]

536. adenine transport (r_1108)
   adenine [extracellular] + H+ [extracellular] => adenine [cytoplasm] + H+ [cytoplasm]
   Genes: FCY2 [A0A0L8RLH1_SACEU] or FCY21 [YER060W] or FCY22 [YER060W-A] or TPN1 [A0A0L8RJ27_SACEU]

537. adenine transport (r_1640)
   adenine [cytoplasm] => adenine [mitochondrion]

538. adenine transport (reversible) (r_1640_REV)
   adenine [mitochondrion] => adenine [cytoplasm]

539. ADP/ATP transporter (r_1110)
   ADP [cytoplasm] + ATP [mitochondrion] => ADP [mitochondrion] + ATP [cytoplasm]
   Genes: PET9 [A0A0L8RMP0_SACEU] or AAC3 [YBR085W] or A0A0L8RDE7_SACEU

540. ADP/ATP transporter (r_1111)
   ADP [peroxisome] + ATP [cytoplasm] + H+ [peroxisome] => ADP [cytoplasm] + ATP [peroxisome] + H+ [cytoplasm]
   Genes: ANT1 [A0A0L8RAF1_SACEU]

541. allantoate uniport (r_1113)
   allantoate [extracellular] => allantoate [cytoplasm]
   Genes: DAL5 [A0A0L8RHU6_SACEU]

542. allantoin uniport (r_1114)
   allantoin [extracellular] => allantoin [cytoplasm]
   Genes: DAL4 [YIR028W]

543. ammonia transport (r_1115)
   ammonium [extracellular] => ammonium [cytoplasm]
   Genes: ATO3 [A0A0L8RNU9_SACEU] or MEP1 [A0A0L8RKC3_SACEU] or MEP2 [A0A0L8RCS7_SACEU] or MEP3 [YPR138C]

544. AMP/ATP transporter (r_1116)
   AMP [peroxisome] + ATP [cytoplasm] + H+ [peroxisome] => AMP [cytoplasm] + ATP [peroxisome] + H+ [cytoplasm]
   Genes: ANT1 [A0A0L8RAF1_SACEU]

545. biotin uptake (r_1119)
   biotin [extracellular] + H+ [extracellular] => biotin [cytoplasm] + H+ [cytoplasm]
   Genes: VHT1 [A0A0L8RGZ0_SACEU]

546. coenzyme A transport (r_1129)
   CoA [cytoplasm] => CoA [mitochondrion]
   Genes: LEU5 [A0A0L8RAS5_SACEU]

547. cytosine transport (r_1133)
   cytosine [extracellular] + H+ [extracellular] => cytosine [cytoplasm] + H+ [cytoplasm]
   Genes: FCY2 [A0A0L8RLH1_SACEU] or FCY21 [YER060W] or FCY22 [YER060W-A] or TPN1 [A0A0L8RJ27_SACEU]

548. fadH2 transport (r_1151)
   FADH2 [mitochondrion] => FADH2 [cytoplasm]
   Genes: FLX1 [A0A0L8RH61_SACEU]

549. glutathione transport (r_1167)
   glutathione [extracellular] => glutathione [cytoplasm]
   Genes: OPT1 [A0A0L8RG39_SACEU]

550. reduced glutathione via ABC system (r_0964)
   ATP [cytoplasm] + glutathione [cytoplasm] + H2O [cytoplasm] => ADP [cytoplasm] + glutathione [vacuole] + H+ [cytoplasm] + phosphate [cytoplasm]
   Genes: YCF1 [YDR135C]

551. glutathione transport (reversible) (r_1168_REV)
   glutathione [vacuole] => glutathione [cytoplasm]
   Genes: YCF1 [YDR135C] or BPT1 [YLL015W]

552. glutathione transport (r_1168)
   glutathione [cytoplasm] => glutathione [vacuole]
   Genes: YCF1 [YDR135C] or BPT1 [YLL015W]

553. (5-glutamyl)-peptide:amino-acid 5-glutamyltransferase (r_4171), EC 3.4.-.-
   glutathione + H2O => L-cysteinylglycine + L-glutamate  (cytoplasm)
   Genes: DUG2 [A0A0L8RMA0_SACEU] and DUG3 [A0A0L8RC12_SACEU]

554. Glutathione S-transferase 1 (EC 2.5.1.18) (GST-I) (r_4200)
   glutathione + RX => HX + R-S-glutathione  (cytoplasm)
   Genes: GTO3 [YMR251W] or ECM4 [YKR076W]

555. Glutathione S-transferase 1 (EC 2.5.1.18) (GST-I) (reversible) (r_4200_REV)
   HX + R-S-glutathione => glutathione + RX  (cytoplasm)
   Genes: GTO3 [YMR251W] or ECM4 [YKR076W]

556. glutathione:dehydroascorbate oxidoreductase (r_4208), EC 2.5.1.18, 1.8.5.1
   2 glutathione + dehydroascorbate => glutathione disulfide + ascorbate  (cytoplasm)
   Genes: ECM4 [YKR076W]

557. glutathione:dehydroascorbate oxidoreductase (reversible) (r_4208_REV), EC 2.5.1.18, 1.8.5.1
   glutathione disulfide + ascorbate => 2 glutathione + dehydroascorbate  (cytoplasm)
   Genes: ECM4 [YKR076W]

558. glutathione transport (r_4618)
   glutathione [cytoplasm] => glutathione [endoplasmic reticulum]

559. Glutathione S-transferase 1 (EC 2.5.1.18) (GST-I) (r_4199)
   RX + glutathione => HX + R-S-glutathione  (endoplasmic reticulum)
   Genes: GTT1 [A0A0L8RHL0_SACEU]

560. Glutathione S-transferase 1 (EC 2.5.1.18) (GST-I) (reversible) (r_4199_REV)
   HX + R-S-glutathione => RX + glutathione  (endoplasmic reticulum)
   Genes: GTT1 [A0A0L8RHL0_SACEU]

561. glutathione transport (reversible) (r_4618_REV)
   glutathione [endoplasmic reticulum] => glutathione [cytoplasm]

562. glycogen vacuolar 'transport' via autophagy (r_1174)
   glycogen [cytoplasm] => glycogen [vacuole]

563. GTP/GDP translocase (r_1175)
   GDP [mitochondrion] + GTP [cytoplasm] + H+ [cytoplasm] => GDP [cytoplasm] + GTP [mitochondrion] + H+ [mitochondrion]
   Genes: GGC1 [A0A0L8RLI4_SACEU]

564. inositol transport (r_1177)
   H+ [extracellular] + myo-inositol [extracellular] => H+ [cytoplasm] + myo-inositol [cytoplasm]
   Genes: ITR1 [YDR497C] or ITR2 [A0A0L8RPD8_SACEU]

565. myo-inositol transport, cytoplasm-ER membrane (r_3546)
   myo-inositol [cytoplasm] => myo-inositol [endoplasmic reticulum membrane]

566. myo-inositol transport, cytoplasm-ER membrane (reversible) (r_3546_REV)
   myo-inositol [endoplasmic reticulum membrane] => myo-inositol [cytoplasm]